Chek1
Organism: Mus musculus (translated from human by orthology)
Modification: phosphorylation
Protein name: Serine/threonine-protein kinase Chk1

Substrates and sites (the sources may list a subunit or partner of the modifying enzyme):
- Add1: Ser724 [PhosphoSite]
- Add2: Ser712 [HPRD, PhosphoSite, phosphoELM]
- Add3: Ser693 [HPRD, PhosphoSite, phosphoELM]
- Arhgef2: Ser172 [HPRD, PhosphoSite]
- Asf1a: Ser166 [PhosphoSite, SIGNOR, Sparser; PMID 33503415]
- Aurkb: Ser336 [SIGNOR; PMID 17276342]
- Blm: Ser504 [PhosphoSite, REACH, Sparser; PMID 25015292, 25906194, 33777104]; Ser539 [HPRD, PhosphoSite]; Ser654 [SIGNOR; PMID 20719863]
- Brca1: Ser971 [HPRD, PhosphoSite, phosphoELM]
- Bud13: Ser18 [HPRD, PhosphoSite]
- Caap1: Ser183 [HPRD, PhosphoSite, phosphoELM]
- Camsap2: Ser439 [PhosphoSite]
- Ccdc6: Ser233 [HPRD, PhosphoSite, phosphoELM]; Ser237 [HPRD, PhosphoSite, phosphoELM]
- Cdc25a: Ser75 [HPRD, KEA, PhosphoSite, REACH, RLIMS-P, SIGNOR, Sparser, dbPTM, phosphoELM; PMID 12110582, 12759351, 14681206, 16682204, 18167338, 18480045, 19075565, 20068082, 20798862, 20860841, 21252624, 21376736, 22040655, 22263797, 22353182, 22655267, 24503238, 25936524, 27038604, 27213455, 27908669, 29435105, 29725502, 32764536]; Ser76 [HPRD, KEA, PhosphoSite, REACH, RLIMS-P, SIGNOR, Sparser, dbPTM, phosphoELM; PMID 12110582, 12759351, 14681206, 16682204, 18167338, 18480045, 19075565, 20068082, 20798862, 20860841, 21252624, 21376736, 22040655, 22263797, 22353182, 22655267, 24503238, 25936524, 27038604, 27213455, 27908669, 29435105, 29725502, 32764536]; Ser123 [HPRD, KEA, NCI-PID, PhosphoSite, REACH, RLIMS-P, Reactome, SIGNOR, Sparser, dbPTM, phosphoELM; PMID 12399544, 11298456, 12676583, 12759351, 15736430, 16488126, 16682204, 19075565, 20068082, 20860841, 21376736, 27493659, 30266203, 14681206]; Ser125 [HPRD, KEA, NCI-PID, PhosphoSite, REACH, RLIMS-P, Reactome, SIGNOR, Sparser, dbPTM, phosphoELM; PMID 12399544, 11298456, 12676583, 12759351, 15736430, 16488126, 16682204, 19075565, 20068082, 20860841, 21376736, 27493659, 30266203, 14681206]; Ser172 [SIGNOR; PMID 20068082]; Ser179 [HPRD, KEA, NCI-PID, PhosphoSite, REACH, SIGNOR, Sparser, dbPTM, phosphoELM; PMID 12676583, 14559997, 12399544, 16697662, 19075565, 20068082, 20860841, 23335075, 27038604, 28150240, 28951130, 33793048, 12759351]; Ser253 [HPRD, KEA; PMID 12676583]; Ser271 [SIGNOR; PMID 20068082]; Thr497 [SIGNOR; PMID 20068082]
- Cdc25b: Ser229 [KEA, PhosphoSite, REACH, RLIMS-P, SIGNOR, Sparser, phosphoELM; PMID 17003105, 21091437, 27038604]; Ser559 [KEA, PhosphoSite, REACH, Sparser; PMID 17003105, 27038604]
- Cdk1: Ser208 [PhosphoSite]
- Cdk13: Ser438 [HPRD, PhosphoSite, phosphoELM]
- Cdkn1a: Thr140 [PhosphoSite, RLIMS-P, SIGNOR, Sparser; PMID 25486478]; Ser141 [PhosphoSite, SIGNOR, Sparser; PMID 25486478]
- Cdkn1c: Ser19 [PhosphoSite]
- Cep170b: Ser653 [HPRD, PhosphoSite, phosphoELM]
- Chek1: Ser291 [PhosphoSite]; Ser296 [HPRD, PhosphoSite, REACH, RLIMS-P, SIGNOR, phosphoELM; PMID 15707391, 18231106, 20053681, 20053762, 21289283, 21937510, 22111927, 22357623, 23068608, 23082860, 23597309, 24753408, 24913641, 24996846, 25104095, 25217585, 25301724, 25884494, 26271993, 26295308, 26437226, 26542114, 26595527, 26867682, 27556692, 27775084, 27829224, 28042876, 28396830]; Ser316 [PhosphoSite]; Thr378 [PhosphoSite]; Thr382 [PhosphoSite]
- Chek2: Thr68 [HPRD, PhosphoSite, REACH, phosphoELM; PMID 26516160]; Thr77 [HPRD, PhosphoSite, REACH, phosphoELM; PMID 26516160]
- Chtop: Thr213 [PhosphoSite]
- Clspn: Thr893 [SIGNOR; PMID 16963448]
- Csnk1d: Ser328 [PhosphoSite]; Ser331 [PhosphoSite]; Ser370 [PhosphoSite]; Thr397 [PhosphoSite]
- Csnk2b: Thr213 [HPRD, KEA, PhosphoSite; PMID 15225637]
- Ctr9: Ser1079 [HPRD, PhosphoSite]
- Cttn: Ser298 [PhosphoSite]
- Cwc25: Ser328 [HPRD, PhosphoSite, phosphoELM]
- Ddx19a: Ser92 [PhosphoSite]
- Ddx24: Ser80 [HPRD, PhosphoSite, phosphoELM]
- Drg2: Ser72 [PhosphoSite]
- E2f6: Ser12 [PhosphoSite, REACH, Reactome, SIGNOR, Sparser; PMID 23954429]; Ser52 [PhosphoSite, SIGNOR; PMID 23954429]
- E2f7: Ser411 [PhosphoSite]
- E2f8: Ser395 [PhosphoSite]
- Ebna1bp2: Thr182 [PhosphoSite]
- Eml3: Ser177 [HPRD, PhosphoSite, phosphoELM]
- Errfi1: Ser251 [PhosphoSite, REACH, RLIMS-P, SIGNOR, Sparser; PMID 22505024]; Ser301 [PhosphoSite]
- Exo1: Ser737 [PhosphoSite, Sparser; PMID 31053472]
- Fancd2: Ser329 [SIGNOR; PMID 19861535]
- Fyttd1: Thr207 [PhosphoSite]
- Golga4: Ser72 [HPRD, PhosphoSite, phosphoELM]; Ser93 [HPRD, PhosphoSite, phosphoELM]
- Gtf3c1: Ser667 [PhosphoSite]
- H3-3a; H3-3b: Thr12 [SIGNOR; PMID 18243098]; Ser32 [PhosphoSite]
- H3c1; H3c8; H3c10; H3c11: Thr12 [PhosphoSite, dbPTM; PMID 12560483, 18066052, 18243098]
- H3c2; H3c3; H3c4; H3c6; H3c7; H3c13; H3c14; H3c15: Thr12 [PhosphoSite, dbPTM; PMID 12560483, 18066052, 18243098]
- Hck: Tyr409 [PhosphoSite]
- Hdlbp: Thr8 [PhosphoSite]
- Hivep1: Ser1735 [HPRD, PhosphoSite]
- Hnrnpa2b1: Thr159 [PhosphoSite]
- Hnrnpm: Ser431 [HPRD, PhosphoSite]
- Ing1: Ser126 [PhosphoSite]; Ser271 [HPRD, PhosphoSite]
- Kifc1: Ser26 [PhosphoSite]
- Kpna1: Ser18 [PhosphoSite]
- Kpna2: Ser54 [HPRD, PhosphoSite]
- Lmna: Ser307 [PhosphoSite]
- Lmo7: Ser1533 [PhosphoSite]
- Mad2l1: Ser185 [PhosphoSite, REACH; PMID 32914523]; Thr187 [PhosphoSite, REACH; PMID 32914523]
- Map2k1: Thr55 [PhosphoSite]
- Map2k2: Thr59 [PhosphoSite]
- Map4: Thr898 [HPRD, PhosphoSite, phosphoELM]
- Mapt: Ser554 [PhosphoSite, REACH, Sparser; PMID 20159774, 23550703]
- Matr3: Ser4 [HPRD, PhosphoSite]; Thr150 [PhosphoSite]; Ser195 [HPRD, PhosphoSite, phosphoELM]
- Mcm3: Ser160 [PhosphoSite]
- Mcm4: Ser53 [HPRD, KEA, PhosphoSite, phosphoELM; PMID 12714602, 16517729, 16519687]
- Mcm5: Thr633 [PhosphoSite]
- Mdm4: Ser341 [HPRD, KEA, PhosphoSite, SIGNOR; PMID 16163388]; Ser367 [HPRD, KEA, NCI-PID, PhosphoSite, REACH, RLIMS-P, Reactome, SIGNOR, Sparser, dbPTM; PMID 16163388, 16511560, 17110929, 16511572, 18356162, 19573810, 20860841, 23002429, 28690977, 30689920, 33322746]
- Med1: Thr704 [PhosphoSite]
- Mki67: Thr1764 [HPRD, PhosphoSite, phosphoELM]
- Mybbp1a: Ser1325 [HPRD, PhosphoSite, phosphoELM]
- Mycbp2: Ser3550 [HPRD, PhosphoSite, phosphoELM]
- NP+001157291: Ser364 [NCI-PID, PhosphoSite, REACH, SIGNOR, Sparser, dbPTM; PMID 17296736, 19061902, 27094386]
- Nek11: Ser274 [SIGNOR; PMID 19734889]
- Nfkb1: Ser240 [PhosphoSite]; Ser246 [PhosphoSite]; Ser326 [PhosphoSite, SIGNOR; PMID 22152481]; Ser331 [PhosphoSite]; Ser335 [PhosphoSite, Sparser; PMID 33024116]
- Nup153: Ser331 [HPRD, PhosphoSite, phosphoELM]; Ser331 [HPRD, PhosphoSite, phosphoELM]
- Ogt: Ser20 [HPRD, PhosphoSite, REACH, RLIMS-P, phosphoELM; PMID 29021254, 30105004]
- Osbpl11: Ser194 [HPRD, PhosphoSite, phosphoELM]
- Pabir1: Ser34 [PhosphoSite, SIGNOR; PMID 33108758]
- Phf2: Ser923 [PhosphoSite]
- Phf8: Ser867 [PhosphoSite]
- Plk1: Ser137 [PhosphoSite, REACH, SIGNOR; PMID 34197606]; Thr210 [PhosphoSite, REACH, SIGNOR, Sparser; PMID 29976560, 34197606]; Thr539 [SIGNOR; PMID 37596441]
- Plrg1: Ser119 [HPRD, PhosphoSite]
- Poldip3: Ser63 [HPRD, PhosphoSite]
- Pop4: Ser10 [HPRD, PhosphoSite, phosphoELM]
- Ppme1: Ser15 [HPRD, PhosphoSite, phosphoELM]
- Ppp1r12a: Ser20 [REACH, SIGNOR; PMID 29262732]
- Ppp2r5d: Ser53 [KEA, PhosphoSite; PMID 17110335]
- Proser2: Ser43 [HPRD, PhosphoSite, phosphoELM]
- Prpf3: Ser161 [HPRD, PhosphoSite]
- Prr5: Ser241 [PhosphoSite]
- Prrc2b: Ser166 [HPRD, PhosphoSite, phosphoELM]
- Racgap1: Ser204 [HPRD, PhosphoSite, phosphoELM]
- Rad51: Thr309 [HPRD, KEA, NCI-PID, PhosphoSite, REACH, RLIMS-P, Reactome, SIGNOR, Sparser, dbPTM; PMID 15665856, 18317453, 19473886, 22705496, 22730303, 24204313, 24238855, 24847116, 25852742, 25909291, 26610585, 27685627, 28571978, 29977027, 30554948, 30909596, 33498235, 34197606]
- Raly: Thr160 [PhosphoSite]
- Rassf1: Ser184 [SIGNOR; PMID 24197116]
- Rb1: Ser605 [HPRD, PhosphoSite, REACH, SIGNOR, dbPTM, phosphoELM; PMID 17380128, 18650841, 24466208]
- Rbm14: Ser618 [HPRD, PhosphoSite, phosphoELM]; Ser627 [HPRD, PhosphoSite]; Thr629 [HPRD, PhosphoSite]
- Rela: Thr504 [PhosphoSite, REACH, RLIMS-P, Sparser, dbPTM; PMID 15775976, 15970704, 21062982, 21872579, 26853469, 27153093]
- Rhob: Thr173 [REACH, SIGNOR; PMID 30297842]; Thr175 [REACH, SIGNOR; PMID 30297842]
- Rif1: Ser2153 [HPRD, PhosphoSite, Sparser, phosphoELM; PMID 31209037]; Ser2205 [HPRD, PhosphoSite, Sparser, phosphoELM; PMID 31209037]
- Rpl13: Thr170 [PhosphoSite]
- Rpl19: Ser12 [HPRD, PhosphoSite]; Thr56 [PhosphoSite]
- Rrp12: Ser1050 [HPRD, PhosphoSite, phosphoELM]
- Scaf11: Ser1144 [HPRD, PhosphoSite, phosphoELM]
- Senp2: Ser343 [PhosphoSite]; Ser345 [PhosphoSite]
- Septin7: Thr227 [PhosphoSite]
- Sin3a: Thr436 [PhosphoSite]
- Sltm: Ser747 [HPRD, PhosphoSite]; Ser812 [HPRD, PhosphoSite]
- Sncb: Tyr126 [PhosphoSite, SIGNOR; PMID 21699177]
- Spen: Ser1074 [PhosphoSite]
- Src: Tyr418 [PhosphoSite]; Tyr424 [PhosphoSite]; Tyr529 [PhosphoSite]; Tyr535 [PhosphoSite]
- Srrm2: Ser1453 [HPRD, PhosphoSite, phosphoELM]; Ser1455 [HPRD, PhosphoSite, phosphoELM]; Ser1497 [HPRD, PhosphoSite, phosphoELM]; Ser1500 [HPRD, PhosphoSite, phosphoELM]; Thr2254 [HPRD, PhosphoSite]; Ser2390 [HPRD, PhosphoSite]
- Ssbp1: Ser67 [PhosphoSite]
- Stk4: Thr340 [HPRD, PhosphoSite]
- Syk: Ser289 [PhosphoSite, REACH, SIGNOR, Sparser; PMID 22585575, 25447675, 27381982]
- Tbc1d4: Ser595 [HPRD, PhosphoSite, phosphoELM]
- Tfdp1: Ser23 [HPRD, PhosphoSite, phosphoELM]
- Ticrr: Ser861 [PhosphoSite]; Ser1046 [HPRD, PhosphoSite]
- Tlk1: Ser679 [PhosphoSite]; Ser743 [HPRD, KEA, PhosphoSite, SIGNOR, phosphoELM; PMID 12660173, 12955071, 18669648, 20068231]
- Tlk2: Ser687 [PhosphoSite]
- Tnk1: Ser498 [HPRD, PhosphoSite, phosphoELM]
- Tp53: Ser18 [HPRD, KEA, PhosphoSite, REACH, SIGNOR, Sparser, phosphoELM; PMID 10673501, 11551930, 11709713, 9765199, 15279786, 15659650, 20413215, 21748595, 23296650, 23852422, 27286446, 29963241, 32660118]; Thr21 [HPRD, PhosphoSite, REACH, SIGNOR, phosphoELM; PMID 15279786, 15659650]; Ser23 [HPRD, KEA, NCI-PID, PhosphoSite, REACH, RLIMS-P, Reactome, SIGNOR, Sparser, phosphoELM; PMID 10673501, 11551930, 11709713, 10801407, 11223026, 15279786, 15467443, 15659650, 15865930, 16893723, 17118344, 17339337, 18778462, 19473886, 19929178, 20526329, 20860841, 20950777, 21197464, 21593792, 22891162, 23892398, 25823026, 27286446, 28140789, 29963241, 32660118, 33924934]; Ser37 [HPRD, KEA, PhosphoSite, SIGNOR, phosphoELM; PMID 10673501, 11709713, 15659650]; Ser364 [SIGNOR; PMID 15659650]; Ser375 [HPRD, PhosphoSite, REACH, SIGNOR, phosphoELM; PMID 15659650, 19933256]
- Tp53bp1: Ser1675 [PhosphoSite]; Ser1683 [HPRD, PhosphoSite, phosphoELM]
- Tp73: Ser44 [SIGNOR; PMID 14585975]; Ser48 [KEA, NCI-PID, PhosphoSite, REACH, SIGNOR, Sparser, phosphoELM; PMID 14585975, 22084676, 23508805]
- Trim28: Ser473 [HPRD, PhosphoSite, REACH, RLIMS-P, Sparser, phosphoELM; PMID 21851590, 22496453, 22715096, 23109886, 23219173, 33665206]
- Trip12: Ser1111 [PhosphoSite]
- Trp53: Ser18 [HPRD, KEA, PhosphoSite, REACH, SIGNOR, Sparser, phosphoELM; PMID 10673501, 11551930, 11709713, 9765199, 15279786, 15659650, 20413215, 21748595, 23296650, 23852422, 27286446, 29963241, 32660118]
- Uimc1: Ser637 [HPRD, PhosphoSite, phosphoELM]
- Wiz: Ser1162 [PhosphoSite]
- Xrcc6: Ser475 [PhosphoSite]
- Ybx1: Thr78 [PhosphoSite]
- Ybx2: Thr116 [PhosphoSite]
- Ybx3: Thr104 [PhosphoSite]; Thr113 [PhosphoSite]
- Zbtb11: Ser508 [PhosphoSite]
- Zc3hc1: Thr84 [PhosphoSite]
- Znf638: Ser373 [PhosphoSite]